EMBL GEMs Thermosulfidibacter takaii ABI70S6: Fatty acid activation
Organism: Thermosulfidibacter takaii ABI70S6
3 reactions and 2 genes.
The model file names no subsystems; reactions are grouped by the subsystem or pathway that their identifiers have in BiGG, VMH, KEGG or MetaCyc, so a group may be only a fragment of its pathway.

1. Fatty acid  CoA ligase  hexadecanoate (FACOAL160), EC 6.2.1.3
   ATP + CoA + Hexadecanoate (n-C16:0) → AMP + Palmitoyl-CoA (n-C16:0CoA) + Diphosphate  (cytosol)
   Genes: WP_068549914.1 or WP_068550739.1

2. Fatty acid  CoA ligase  hexadecenoate (FACOAL161)
   ATP + CoA + Hexadecenoate (n-C16:1) → AMP + Hexadecenoyl-CoA (n-C16:1CoA) + Diphosphate  (cytosol)
   Genes: WP_068549914.1 or WP_068550739.1

3. Fatty acid  CoA ligase  octadecenoate (FACOAL181)
   ATP + CoA + Octadecenoate (n-C18:1) → AMP + Octadecenoyl-CoA (n-C18:1CoA) + Diphosphate  (cytosol)
   Genes: WP_068549914.1 or WP_068550739.1

Genes: WP_068549914.1, WP_068550739.1